Reactions with no subsystem in Leptotrichia sp. oral taxon 212 (part 2 of 2)
Subsystem of KBase model GCF_001274535.1, a genome-scale metabolic model of Leptotrichia sp. oral taxon 212. It holds 196 reactions and 158 genes.

92. 13-methyl-tetra-decanoyl-ACP:malonyl-[acyl-carrier-protein] C-acyltransferase (decarboxylating), EC 2.3.1.0
   Malonyl-acyl-carrierprotein- + 13-methyl-tetra-decanoyl-ACP -> CO2 + ACP + 15-methyl-3-oxo-hexa-decanoyl-ACP  (cytosol)
   Genes: AMK43_RS05420 and AMK43_RS05440

93. 15-methyl-3-oxo-hexa-decanoyl-ACP:NADP+ oxidoreductase, EC 1.1.1.0
   NADPH + H+ + 15-methyl-3-oxo-hexa-decanoyl-ACP <-> NADP + 15-methyl-3-hydroxy-hexa-decanoyl-ACP  (cytosol)
   Genes: AMK43_RS09365

94. 15-methyl-3-hydroxy-hexa-decanoyl-ACP hydro-lyase, EC 4.2.1.0
   15-methyl-3-hydroxy-hexa-decanoyl-ACP -> H2O + 15-methyl-trans-hexa-dec-2-enoyl-ACP  (cytosol)

95. 15-methyl-trans-hexa-dec-2-enoyl-ACP:NAD+ oxidoreductase (A-specific), EC 1.3.1.0
   NADH + H+ + 15-methyl-trans-hexa-dec-2-enoyl-ACP -> NAD + 15-methyl-hexa-decanoyl-ACP  (cytosol)

96. 4-methyl-3-oxo-pentanoyl-ACP:NADP+ oxidoreductase, EC 1.1.1.0
   NADPH + H+ + 4-methyl-3-oxo-pentanoyl-ACP <-> NADP + 4-methyl-3-hydroxy-pentanoyl-ACP  (cytosol)
   Genes: AMK43_RS09365

97. 4-methyl-3-oxo-hexanoyl-ACP:NADP+ oxidoreductase, EC 1.1.1.0
   NADPH + H+ + 4-methyl-3-oxo-hexanoyl-ACP <-> NADP + 4-methyl-3-hydroxy-hexanoyl-ACP  (cytosol)
   Genes: AMK43_RS09365

98. 4-methyl-3-hydroxy-hexanoyl-ACP hydro-lyase, EC 4.2.1.0
   4-methyl-3-hydroxy-hexanoyl-ACP -> H2O + 4-methyl-trans-hex-2-enoyl-ACP  (cytosol)

99. 4-methyl-trans-hex-2-enoyl-ACP:NAD+ oxidoreductase (A-specific), EC 1.3.1.0
   NADH + H+ + 4-methyl-trans-hex-2-enoyl-ACP -> NAD + 4-methyl-hexanoyl-ACP  (cytosol)

100. 4-methyl-hexanoyl-ACP:malonyl-[acyl-carrier-protein] C-acyltransferase (decarboxylating), EC 2.3.1.0
   Malonyl-acyl-carrierprotein- + 4-methyl-hexanoyl-ACP -> CO2 + ACP + 6-methyl-3-oxo-octanoyl-ACP  (cytosol)
   Genes: AMK43_RS05420 and AMK43_RS05440

101. 6-methyl-3-oxo-octanoyl-ACP:NADP+ oxidoreductase, EC 1.1.1.0
   NADPH + H+ + 6-methyl-3-oxo-octanoyl-ACP <-> NADP + 6-methyl-3-hydroxy-octanoyl-ACP  (cytosol)
   Genes: AMK43_RS09365

102. 6-methyl-3-hydroxy-octanoyl-ACP hydro-lyase, EC 4.2.1.0
   6-methyl-3-hydroxy-octanoyl-ACP -> H2O + 6-methyl-trans-oct-2-enoyl-ACP  (cytosol)

103. 6-methyl-trans-oct-2-enoyl-ACP:NAD+ oxidoreductase (A-specific), EC 1.3.1.0
   NADH + H+ + 6-methyl-trans-oct-2-enoyl-ACP -> NAD + 6-methyl-octanoyl-ACP  (cytosol)

104. 6-methyl-octanoyl-ACP:malonyl-[acyl-carrier-protein] C-acyltransferase (decarboxylating), EC 2.3.1.0
   Malonyl-acyl-carrierprotein- + 6-methyl-octanoyl-ACP -> CO2 + ACP + 8-methyl-3-oxo-decanoyl-ACP  (cytosol)
   Genes: AMK43_RS05420 and AMK43_RS05440

105. 8-methyl-3-oxo-decanoyl-ACP:NADP+ oxidoreductase, EC 1.1.1.0
   NADPH + H+ + 8-methyl-3-oxo-decanoyl-ACP <-> NADP + 8-methyl-3-hydroxy-decanoyl-ACP  (cytosol)
   Genes: AMK43_RS09365

106. 8-methyl-3-hydroxy-decanoyl-ACP hydro-lyase, EC 4.2.1.0
   8-methyl-3-hydroxy-decanoyl-ACP -> H2O + 8-methyl-trans-dec-2-enoyl-ACP  (cytosol)

107. 8-methyl-trans-dec-2-enoyl-ACP:NAD+ oxidoreductase (A-specific), EC 1.3.1.0
   NADH + H+ + 8-methyl-trans-dec-2-enoyl-ACP -> NAD + 8-methyl-decanoyl-ACP  (cytosol)

108. 8-methyl-decanoyl-ACP:malonyl-[acyl-carrier-protein] C-acyltransferase (decarboxylating), EC 2.3.1.0
   Malonyl-acyl-carrierprotein- + 8-methyl-decanoyl-ACP -> CO2 + ACP + 10-methyl-3-oxo-dodecanoyl-ACP  (cytosol)
   Genes: AMK43_RS05420 and AMK43_RS05440

109. 10-methyl-3-oxo-dodecanoyl-ACP:NADP+ oxidoreductase, EC 1.1.1.0
   NADPH + H+ + 10-methyl-3-oxo-dodecanoyl-ACP <-> NADP + 10-methyl-3-hydroxy-dodecanoyl-ACP  (cytosol)
   Genes: AMK43_RS09365

110. 10-methyl-3-hydroxy-dodecanoyl-ACP hydro-lyase, EC 4.2.1.0
   10-methyl-3-hydroxy-dodecanoyl-ACP -> H2O + 10-methyl-trans-dodec-2-enoyl-ACP  (cytosol)

111. 10-methyl-trans-dodec-2-enoyl-ACP:NAD+ oxidoreductase (A-specific), EC 1.3.1.0
   NADH + H+ + 10-methyl-trans-dodec-2-enoyl-ACP -> NAD + 10-methyl-dodecanoyl-ACP  (cytosol)

112. 10-methyl-dodecanoyl-ACP:malonyl-[acyl-carrier-protein] C-acyltransferase (decarboxylating), EC 2.3.1.0
   Malonyl-acyl-carrierprotein- + 10-methyl-dodecanoyl-ACP -> CO2 + ACP + 12-methyl-3-oxo-tetra-decanoyl-ACP  (cytosol)
   Genes: AMK43_RS05420 and AMK43_RS05440

113. 12-methyl-3-oxo-tetra-decanoyl-ACP:NADP+ oxidoreductase, EC 1.1.1.0
   NADPH + H+ + 12-methyl-3-oxo-tetra-decanoyl-ACP <-> NADP + 12-methyl-3-hydroxy-tetra-decanoyl-ACP  (cytosol)
   Genes: AMK43_RS09365

114. 12-methyl-3-hydroxy-tetra-decanoyl-ACP hydro-lyase, EC 4.2.1.0
   12-methyl-3-hydroxy-tetra-decanoyl-ACP -> H2O + 12-methyl-trans-tetra-dec-2-enoyl-ACP  (cytosol)

115. 12-methyl-trans-tetra-dec-2-enoyl-ACP:NAD+ oxidoreductase (A-specific), EC 1.3.1.0
   NADH + H+ + 12-methyl-trans-tetra-dec-2-enoyl-ACP -> NAD + 12-methyl-tetra-decanoyl-ACP  (cytosol)

116. 12-methyl-tetra-decanoyl-ACP:malonyl-[acyl-carrier-protein] C-acyltransferase (decarboxylating), EC 2.3.1.0
   Malonyl-acyl-carrierprotein- + 12-methyl-tetra-decanoyl-ACP -> CO2 + ACP + 14-methyl-3-oxo-hexa-decanoyl-ACP  (cytosol)
   Genes: AMK43_RS05420 and AMK43_RS05440

117. 14-methyl-3-oxo-hexa-decanoyl-ACP:NADP+ oxidoreductase, EC 1.1.1.0
   NADPH + H+ + 14-methyl-3-oxo-hexa-decanoyl-ACP <-> NADP + 14-methyl-3-hydroxy-hexa-decanoyl-ACP  (cytosol)
   Genes: AMK43_RS09365

118. 14-methyl-3-hydroxy-hexa-decanoyl-ACP hydro-lyase, EC 4.2.1.0
   14-methyl-3-hydroxy-hexa-decanoyl-ACP -> H2O + 14-methyl-trans-hexa-dec-2-enoyl-ACP  (cytosol)

119. 14-methyl-trans-hexa-dec-2-enoyl-ACP:NAD+ oxidoreductase (A-specific), EC 1.3.1.0
   NADH + H+ + 14-methyl-trans-hexa-dec-2-enoyl-ACP -> NAD + 14-methyl-hexa-decanoyl-ACP  (cytosol)

120. citrate hydroxymutase, EC 4.2.1.3
   Citrate <-> Isocitrate  (cytosol)
   Genes: AMK43_RS07720

121. (S,S)-Butane-2,3-diol:NAD+ oxidoreductase
   NAD + (S,S)-2,3-Butanediol <-> NADH + H+ + (S)-Acetoin  (cytosol)
   Genes: AMK43_RS08135

122. DNA replication
   -> DNA replication  (cytosol)
   Genes: AMK43_RS02615 and AMK43_RS07375 and AMK43_RS00325 and AMK43_RS03275 and AMK43_RS00035 and AMK43_RS02105 and AMK43_RS00555 and AMK43_RS06185 and AMK43_RS06235 and AMK43_RS09130 and AMK43_RS00045 and AMK43_RS06170 and AMK43_RS05030 and AMK43_RS11440 and AMK43_RS00620 and AMK43_RS05785 and AMK43_RS03860

123. aminopeptidase, EC 3.4.13.18
   H2O + gly-asp-L <-> Glycine + L-Aspartate  (cytosol)
   Genes: AMK43_RS01235 or AMK43_RS03455 or (AMK43_RS09710 and AMK43_RS05650 and AMK43_RS04295)

124. Gly-Phe aminopeptidase, EC 3.4.11.2
   H2O + Gly-Phe <-> Glycine + L-Phenylalanine  (cytosol)
   Genes: AMK43_RS01235 or AMK43_RS03455 or (AMK43_RS09710 and AMK43_RS05650 and AMK43_RS04295)

125. aminopeptidase, EC 3.4.13.18
   H2O + L-alanylglycine <-> Glycine + L-Alanine  (cytosol)
   Genes: AMK43_RS01235 or AMK43_RS03455 or (AMK43_RS09710 and AMK43_RS05650 and AMK43_RS04295)

126. Gly-Try aminopeptidase, EC 3.4.11.2
   H2O + Gly-Tyr <-> Glycine + L-Tyrosine  (cytosol)
   Genes: AMK43_RS01235 or AMK43_RS03455 or (AMK43_RS09710 and AMK43_RS05650 and AMK43_RS04295)

127. aminopeptidase, EC 3.4.13.18
   H2O + Gly-Gln <-> Glycine + L-Glutamine  (cytosol)
   Genes: AMK43_RS01235 or AMK43_RS03455 or (AMK43_RS09710 and AMK43_RS05650 and AMK43_RS04295)

128. Gly-Cys aminopeptidase, EC 3.4.11.2
   H2O + Gly-Cys <-> Glycine + L-Cysteine  (cytosol)
   Genes: AMK43_RS01235 or AMK43_RS03455 or (AMK43_RS09710 and AMK43_RS05650 and AMK43_RS04295)

129. methionyl aminopeptidase
   H2O + gly-glu-L <-> L-Glutamate + Glycine  (cytosol)
   Genes: AMK43_RS01235 or AMK43_RS03455 or (AMK43_RS09710 and AMK43_RS05650 and AMK43_RS04295)

130. 10-Formyltetrahydrofolate:L-glutamate ligase (ADP-forming), EC 6.3.2.12, 6.3.2.17
   ATP + L-Glutamate + 10-Formyltetrahydrofolate -> ADP + Phosphate + H+ + 10-Formyl-THF-L-glutamate  (cytosol)
   Genes: AMK43_RS02685

131. methionyl aminopeptidase
   H2O + ala-L-glu-L <-> L-Glutamate + L-Alanine  (cytosol)
   Genes: AMK43_RS01235 or AMK43_RS03455 or (AMK43_RS09710 and AMK43_RS05650 and AMK43_RS04295)

132. 4-Hydroxy-L-glutamate:2-oxoglutarate aminotransferase, EC 2.6.1.23
   2-Oxoglutarate + 4-Hydroxy-L-glutamate <-> L-Glutamate + 4-Hydroxy-2-oxoglutarate  (cytosol)
   Genes: AMK43_RS06920 and AMK43_RS05705

133. methionyl aminopeptidase
   H2O + ala-L-Thr-L <-> L-Alanine + L-Threonine  (cytosol)
   Genes: AMK43_RS01235 or AMK43_RS03455 or (AMK43_RS09710 and AMK43_RS05650 and AMK43_RS04295)

134. aminopeptidase, EC 3.4.13.18
   H2O + Ala-Gln <-> L-Alanine + L-Glutamine  (cytosol)
   Genes: AMK43_RS01235 or AMK43_RS03455 or (AMK43_RS09710 and AMK43_RS05650 and AMK43_RS04295)

135. aminopeptidase, EC 3.4.13.18
   H2O + ala-L-asp-L <-> L-Alanine + L-Aspartate  (cytosol)
   Genes: AMK43_RS01235 or AMK43_RS03455 or (AMK43_RS09710 and AMK43_RS05650 and AMK43_RS04295)

136. aminopeptidase, EC 3.4.13.18
   H2O + Ala-His <-> L-Alanine + L-Histidine  (cytosol)
   Genes: AMK43_RS01235 or AMK43_RS03455 or (AMK43_RS09710 and AMK43_RS05650 and AMK43_RS04295)

137. methionyl aminopeptidase
   H2O + H+ + met-L-ala-L <-> L-Alanine + L-Methionine  (cytosol)
   Genes: AMK43_RS01235 or AMK43_RS03455 or (AMK43_RS09710 and AMK43_RS05650 and AMK43_RS04295)

138. aminopeptidase, EC 3.4.13.18
   H2O + Gly-Met <-> Glycine + L-Methionine  (cytosol)
   Genes: AMK43_RS01235 or AMK43_RS03455 or (AMK43_RS09710 and AMK43_RS05650 and AMK43_RS04295)

139. Gly-Leu aminopeptidase, EC 3.4.11.2
   H2O + Gly-Leu <-> Glycine + L-Leucine  (cytosol)
   Genes: AMK43_RS01235 or AMK43_RS03455 or (AMK43_RS09710 and AMK43_RS05650 and AMK43_RS04295)

140. methionyl aminopeptidase
   H2O + gly-asn-L <-> Glycine + L-Asparagine  (cytosol)
   Genes: AMK43_RS01235 or AMK43_RS03455 or (AMK43_RS09710 and AMK43_RS05650 and AMK43_RS04295)

141. Methyltransferase, EC 2.1.1.-
   S-Adenosyl-homocysteine + H+ + 5-Methyltetrahydropteroyltri-L-glutamate <-> S-Adenosyl-L-methionine + Tetrahydropteroyltri-L-glutamate  (cytosol)
   Genes: AMK43_RS00655 and AMK43_RS09260 and AMK43_RS09255

142. Spermidine synthase
   S-Adenosyl-L-methionine + Putrescine -> CO2 + 5-Methylthioadenosine + Spermidine  (cytosol)

143. S-Adenosyl-L-methionine hydrolase, EC 3.3.1.2
   H+ + 5-Methylthioadenosine + L-Homoserine -> H2O + S-Adenosyl-L-methionine  (cytosol)

144. 4-methyl-pentanoyl-ACP:malonyl-[acyl-carrier-protein] C-acyltransferase (decarboxylating), EC 2.3.1.0
   Malonyl-acyl-carrierprotein- + 4-methyl-pentanoyl-ACP -> CO2 + ACP + 6-methyl-3-oxo-heptanoyl-ACP  (cytosol)
   Genes: AMK43_RS05420 and AMK43_RS05440

145. 6-methyl-3-oxo-heptanoyl-ACP:NADP+ oxidoreductase, EC 1.1.1.0
   NADPH + H+ + 6-methyl-3-oxo-heptanoyl-ACP <-> NADP + 6-methyl-3-hydroxy-heptanoyl-ACP  (cytosol)
   Genes: AMK43_RS09365

146. NAD kinase (dTTP), EC 2.7.1.23
   NAD + TTP <-> NADP + H+ + dTDP  (cytosol)
   Genes: AMK43_RS03295

147. methionyl aminopeptidase
   H2O + gly-pro-L -> Glycine + L-Proline  (cytosol)
   Genes: AMK43_RS01235 or AMK43_RS03455 or (AMK43_RS09710 and AMK43_RS05650 and AMK43_RS04295)

148. FACOAL150(anteiso), EC 6.2.1.3
   ATP + CoA + fa4 -> PPi + AMP + fa4coa  (cytosol)
   Genes: AMK43_RS07845

149. 6-methyl-heptanoyl-ACP:malonyl-[acyl-carrier-protein] C-acyltransferase (decarboxylating), EC 2.3.1.0
   Malonyl-acyl-carrierprotein- + 6-methyl-heptanoyl-ACP -> CO2 + ACP + 8-methyl-3-oxo-nonanoyl-ACP  (cytosol)
   Genes: AMK43_RS05420 and AMK43_RS05440

150. 8-methyl-3-oxo-nonanoyl-ACP:NADP+ oxidoreductase, EC 1.1.1.0
   NADPH + H+ + 8-methyl-3-oxo-nonanoyl-ACP <-> NADP + 8-methyl-3-hydroxy-nonanoyl-ACP  (cytosol)
   Genes: AMK43_RS09365

151. pyruvate ferredoxin oxidoreductase, EC 1.2.7.1
   CO2 + Acetyl-CoA + H+ + Reducedferredoxin <-> CoA + Pyruvate + Oxidizedferredoxin  (cytosol)
   Genes: AMK43_RS01150

152. 2-Acetolactate pyruvate-lyase (carboxylating), EC 2.2.1.6
   TPP + ALCTT <-> Pyruvate + 2-Hydroxyethyl-ThPP  (cytosol)
   Genes: AMK43_RS08105 and AMK43_RS08100

153. (S)-2-Aceto-2-hydroxybutanoate pyruvate-lyase (carboxylating), EC 2.2.1.6
   2-Oxobutyrate + 2-Hydroxyethyl-ThPP <-> TPP + 2-Aceto-2-hydroxybutanoate  (cytosol)
   Genes: AMK43_RS08105 and AMK43_RS08100

154. NCAIR synthetase and NCAIR mutase
   ATP + H2CO3 + AIR -> ADP + Phosphate + H+ + 5'-Phosphoribosyl-4-carboxy-5-aminoimidazole  (cytosol)
   Genes: AMK43_RS06570

155. Acetyl-CoA:carbon-dioxide ligase (ADP-forming), EC 6.4.1.2
   Acetyl-CoA + Carboxybiotin-carboxyl-carrier protein -> Malonyl-CoA + Holo-[carboxylase]  (cytosol)
   Genes: AMK43_RS07875 and AMK43_RS07880

156. guanylate kinase (GMP:dATP)
   H+ + dATP + GMP <-> GDP + dADP  (cytosol)
   Genes: AMK43_RS03265

157. RNA transcription
   -> RNA transcription  (cytosol)
   Genes: AMK43_RS03260 and AMK43_RS03280 and AMK43_RS05445 and AMK43_RS03250 and AMK43_RS04900 and AMK43_RS05620 and AMK43_RS01290 and AMK43_RS00010 and AMK43_RS07140

158. aminopeptidase, EC 3.4.13.18
   H2O + Ala-Leu -> L-Alanine + L-Leucine  (cytosol)
   Genes: AMK43_RS01235 or AMK43_RS03455 or (AMK43_RS09710 and AMK43_RS05650 and AMK43_RS04295)

159. FACOAL170(anteiso), EC 6.2.1.3
   ATP + CoA + fa12 -> PPi + AMP + fa12coa  (cytosol)
   Genes: AMK43_RS07845

160. Protein biosynthesis
   -> Protein biosynthesis  (cytosol)
   Genes: AMK43_RS06140 and AMK43_RS08270 and AMK43_RS02035 and AMK43_RS10050 and AMK43_RS08920 and AMK43_RS02330 and AMK43_RS01280 and AMK43_RS00410 and AMK43_RS00380 and AMK43_RS01275 and AMK43_RS01285 and AMK43_RS03210 and AMK43_RS04685 and AMK43_RS00440 and AMK43_RS03240 and AMK43_RS00400 and AMK43_RS00470 and AMK43_RS00320 and AMK43_RS03245 and AMK43_RS07645 and AMK43_RS00415 and AMK43_RS07935 and AMK43_RS00480 and AMK43_RS01270 and AMK43_RS00175 and AMK43_RS00585 and AMK43_RS00475 and AMK43_RS05415 and AMK43_RS07100 and AMK43_RS00395 and AMK43_RS03400 and AMK43_RS00445 and AMK43_RS01295 and AMK43_RS00430 and AMK43_RS02095 and AMK43_RS00460 and AMK43_RS00455 and AMK43_RS00005 and AMK43_RS01205 and AMK43_RS00465 and AMK43_RS00495 and AMK43_RS02695 and AMK43_RS00450 and AMK43_RS00170 and AMK43_RS02495 and AMK43_RS09895 and AMK43_RS05950 and AMK43_RS03865 and AMK43_RS05145 and AMK43_RS07115 and AMK43_RS01220 and AMK43_RS00595 and AMK43_RS02315 and AMK43_RS00485 and AMK43_RS00375 and AMK43_RS00610 and AMK43_RS07650 and AMK43_RS00330 and AMK43_RS04010 and AMK43_RS07045 and AMK43_RS00435 and AMK43_RS09385 and AMK43_RS10325 and AMK43_RS06800 and AMK43_RS04690 and AMK43_RS10175 and AMK43_RS05015 and AMK43_RS00490 and AMK43_RS01215 and AMK43_RS00405 and AMK43_RS07035 and AMK43_RS03235 and AMK43_RS02500 and AMK43_RS01910 and AMK43_RS00420 and AMK43_RS00425

161. 12-methyl-tridecanoyl-ACP:malonyl-[acyl-carrier-protein] C-acyltransferase (decarboxylating), EC 2.3.1.0
   Malonyl-acyl-carrierprotein- + 12-methyl-tridecanoyl-ACP -> CO2 + ACP + 14-methyl-3-oxo-pentadecanoyl-ACP  (cytosol)
   Genes: AMK43_RS05420 and AMK43_RS05440

162. 14-methyl-3-oxo-pentadecanoyl-ACP:NADP+ oxidoreductase, EC 1.1.1.0
   NADPH + H+ + 14-methyl-3-oxo-pentadecanoyl-ACP <-> NADP + 14-methyl-3-hydroxy-pentadecanoyl-ACP  (cytosol)
   Genes: AMK43_RS09365

163. ATP:D-fructose 6-phosphotransferase, EC 2.7.1.1, 2.7.1.4
   ATP + D-Fructose <-> ADP + H+ + D-fructose-6-phosphate  (cytosol)
   Genes: AMK43_RS02635

164. D-mannose-6-phosphate aldose-ketose-isomerase, EC 5.3.1.8
   D-mannose-6-phosphate <-> D-fructose-6-phosphate  (cytosol)
   Genes: AMK43_RS10000

165. D-glucose-6-phosphate aldose-ketose-isomerase, EC 5.3.1.9
   D-glucose-6-phosphate <-> D-fructose-6-phosphate  (cytosol)
   Genes: AMK43_RS10715

166. teichuronic acid (n=45), unlinked, GalNAc-GlcA repeated
   45 UDPglucuronate + 45 UDP-N-acetyl-D-galactosamine <-> 45 UDP + 45 UMP + teichuronic acid (GlcA + GalNac, 45 repeating unit)  (cytosol)
   Genes: AMK43_RS07395

167. 2-Acetolactate methylmutase, EC 5.4.99.3
   ALCTT <-> 2-Oxo-3-hydroxyisovalerate  (cytosol)
   Genes: AMK43_RS07970

168. 3-Oxooctodecanoyl-ACP:malonyl-[acyl-carrier-protein] C-acyltransferase (decarboxylating), EC 2.3.1.0
   hexadecanoyl-acp + Malonyl-acyl-carrierprotein- -> CO2 + ACP + 3-Oxooctodecanoyl-ACP  (cytosol)
   Genes: AMK43_RS05420 and AMK43_RS05440

169. 3-Hydroxyoctodecanoyl-ACP:NADP+ oxidoreductase, EC 1.1.1.0
   NADPH + H+ + 3-Oxooctodecanoyl-ACP <-> NADP + 3-Hydroxyoctodecanoyl-ACP  (cytosol)
   Genes: AMK43_RS09365

170. rxn04132
   H2O + 5-Hydroxyisourate -> CO2 + H+ + (R)-Allantoin  (cytosol)

171. FACOAL140(ISO), EC 6.2.1.3
   ATP + CoA + fa1 -> PPi + AMP + fa1coa  (cytosol)
   Genes: AMK43_RS07845

172. beta-glucosidase (methyl-alpha-D-glucoside), EC 3.2.1.21
   H2O + alpha-Methyl-D-glucoside <-> D-Glucose + Methanol  (cytosol)
   Genes: AMK43_RS09990

173. beta-glucosidase, EC 3.2.1.21
   H2O + beta-Methylglucoside <-> D-Glucose + Methanol  (cytosol)
   Genes: AMK43_RS09990

174. glycerol-3-phosphate: acyl-coa acyltransferase (16:0), EC 2.3.1.15
   H+ + Glycerol-3-phosphate + Palmitoyl-CoA -> CoA + 1-hexadecanoyl-sn-glycerol 3-phosphate  (cytosol)
   Genes: AMK43_RS06200

175. palmitoyl-1-acylglycerol-3-phosphate O-acyltransferase, EC 2.3.1.51
   Palmitoyl-CoA + 1-hexadecanoyl-sn-glycerol 3-phosphate -> CoA + 1,2-dihexadecanoyl-sn-glycerol 3-phosphate  (cytosol)
   Genes: AMK43_RS04370

176. FACOAL170(ISO), EC 6.2.1.3
   ATP + CoA + fa11 -> PPi + AMP + fa11coa  (cytosol)
   Genes: AMK43_RS07845

177. FACOAL150(ISO), EC 6.2.1.3
   ATP + CoA + fa3 -> PPi + AMP + fa3coa  (cytosol)
   Genes: AMK43_RS07845

178. Dihydrolipoamide:NAD+ oxidoreductase, EC 1.8.1.4
   NAD + Dihydrolipoamide <-> NADH + H+ + Lipoamide  (cytosol)
   Genes: AMK43_RS02715 or AMK43_RS02220

179. 6-phospho-beta-D-glucosyl-(1->4)-D-glucose 6-phosphoglucohydrolase, EC 3.2.1.86
   H2O + cellobiose 6-phoshate -> D-Glucose + D-glucose-6-phosphate  (cytosol)
   Genes: AMK43_RS01705 and AMK43_RS10245

180. 1,4-alpha-glucan-branching enzyme
   Phosphate + Glycogen <-> Glucose-1-phosphate + glycogen(n-1)  (cytosol)
   Genes: AMK43_RS05590 and AMK43_RS03565

181. rxn04133
   H2O + 5-Hydroxyisourate -> CO2 + H+ + Allantoin  (cytosol)

182. 8-methyl-nonanoyl-ACP:malonyl-[acyl-carrier-protein] C-acyltransferase (decarboxylating), EC 2.3.1.0
   Malonyl-acyl-carrierprotein- + 8-methyl-nonanoyl-ACP -> CO2 + ACP + 10-methyl-3-oxo-undecanoyl-ACP  (cytosol)
   Genes: AMK43_RS05420 and AMK43_RS05440

183. 10-methyl-3-oxo-undecanoyl-ACP:NADP+ oxidoreductase, EC 1.1.1.0
   NADPH + H+ + 10-methyl-3-oxo-undecanoyl-ACP <-> NADP + 10-methyl-3-hydroxy-undecanoyl-ACP  (cytosol)
   Genes: AMK43_RS09365

184. Cystathionine L-homocysteine-lyase (deaminating), EC 4.4.1.8
   H2O + Cystathionine -> NH3 + Pyruvate + Homocysteine  (cytosol)
   Genes: AMK43_RS10005 and AMK43_RS07415 and AMK43_RS01105

185. 10-methyl-undecanoyl-ACP:malonyl-[acyl-carrier-protein] C-acyltransferase (decarboxylating), EC 2.3.1.0
   Malonyl-acyl-carrierprotein- + 10-methyl-undecanoyl-ACP -> CO2 + ACP + 12-methyl-3-oxo-tridecanoyl-ACP  (cytosol)
   Genes: AMK43_RS05420 and AMK43_RS05440

186. 12-methyl-3-oxo-tridecanoyl-ACP:NADP+ oxidoreductase, EC 1.1.1.0
   NADPH + H+ + 12-methyl-3-oxo-tridecanoyl-ACP <-> NADP + 12-methyl-3-hydroxy-tridecanoyl-ACP  (cytosol)
   Genes: AMK43_RS09365

187. 2-octaprenyl-6-methoxyphenol hydroxylase
   O2 + 2-Octaprenyl-6-methoxyphenol -> H2O + 2-Octaprenyl-6-methoxy-1,4-benzoquinone  (cytosol)

188. 2-octaprenylphenol hydroxylase
   O2 + 2 2-Octaprenylphenol -> 2 2-Octaprenyl-6-hydroxyphenol  (cytosol)

189. 4-hydroxy-benzyl-alcohol dehydrogenase
   NAD + 4-Hydroxy-benzylalcohol -> NADH + H+ + p-Hydroxybenzaldehyde  (cytosol)

190. menaquinone biosynthesis protein-related, EC 2.5.1.64, 4.1.1.71, 4.1.3.-
   2-Oxoglutarate + H+ + Isochorismate -> CO2 + Pyruvate + SHCHC  (cytosol)

191. Ethanolamine:oxygen oxidoreductase (deaminating), EC 1.4.3.8
   NH3 + H2O2 + Glycolaldehyde -> H2O + O2 + Aminoethanol  (cytosol)

192. Adenosine 3',5'-bisphosphate 3'-phosphohydrolase, EC 3.1.3.7
   H2O + Adenosine 3-5-bisphosphate -> Phosphate + AMP  (cytosol)

193. rxn12008, EC 2.5.1.-
   Isopentenyldiphosphate + all-trans-Heptaprenyl diphosphate -> PPi + H+ + Farnesylfarnesylgeraniol  (cytosol)

194. rxn00050, EC 1.14.13.-
   2 Hydantoin-propionate -> O2 + 2 H+ + 2 4-Imidazolone-5-propanoate  (cytosol)

195. peptide-methionine:thioredoxin-disulfide S-oxidoreductase, EC 1.8.4.12
   H2O + trdox + Peptide-L-methionine <-> trdrd + Peptide-L-methionine (R)-S-oxide  (cytosol)
   Genes: AMK43_RS10015 and AMK43_RS10020

196. hydrogen peroxide reductase (thioredoxin), EC 1.11.1.-
   H2O2 + trdrd -> 2 H2O + trdox  (cytosol)
   Genes: AMK43_RS06305 and AMK43_RS10645 and AMK43_RS09760 and AMK43_RS09075